Zpz_sc02813.1.g00030.1.sm.mk targets (part 1 of 8)
Zoysia pacifica, PlantRegMap

Genes with the motif in their promoter (6608):
Zpz_sc01305.1.g00210.1.sm.mkhc, Zpz_sc01075.1.g00050.1.sm.mkhc, Zpz_sc01510.1.g00080.1.am.mk, Zpz_sc00268.1.g00330.1.sm.mk, Zpz_sc00767.1.g00060.1.am.mk, Zpz_sc02088.1.g00110.1.am.mk, Zpz_sc01796.1.g00100.1.sm.mkhc, Zpz_sc00002.1.g01660.1.am.mk, Zpz_sc00700.1.g00240.1.sm.mkhc, Zpz_sc00302.1.g00410.1.sm.mk, Zpz_sc00264.1.g00240.1.am.mk, Zpz_sc01518.1.g00020.1.sm.mkhc, Zpz_sc00904.1.g00050.1.am.mkhc, Zpz_sc00635.1.g00150.1.am.mk, Zpz_sc00221.1.g00270.1.sm.mkhc, Zpz_sc00357.1.g00350.1.sm.mkhc, Zpz_sc00181.1.g00590.1.sm.mk, Zpz_sc02108.1.g00030.1.am.mk, Zpz_sc01130.1.g00140.1.sm.mk, Zpz_sc00585.1.g00190.1.sm.mkhc, Zpz_sc02182.1.g00050.1.sm.mkhc, Zpz_sc00396.1.g00090.1.am.mk, Zpz_sc00587.1.g00010.1.sm.mk, Zpz_sc00017.1.g00680.1.am.mk, Zpz_sc00294.1.g00200.1.am.mk,
Zpz_sc01812.1.g00040.1.am.mkhc, Zpz_sc00738.1.g00180.1.am.mk, Zpz_sc00259.1.g00300.1.sm.mk, Zpz_sc00036.1.g00520.1.am.mk, Zpz_sc02497.1.g00010.1.am.mk, Zpz_sc05601.1.g00010.1.sm.mkhc, Zpz_sc03307.1.g00040.1.sm.mk, Zpz_sc02557.1.g00030.1.sm.mkhc, Zpz_sc05620.1.g00010.1.am.mk, Zpz_sc02676.1.g00030.1.am.mk, Zpz_sc01958.1.g00020.1.am.mk, Zpz_sc02592.1.g00090.1.am.mkhc, Zpz_sc01780.1.g00020.1.am.mk, Zpz_sc00868.1.g00210.1.sm.mkhc, Zpz_sc00765.1.g00240.1.sm.mk, Zpz_sc00175.1.g00270.1.sm.mkhc, Zpz_sc00240.1.g00200.1.sm.mk, Zpz_sc00470.1.g00260.1.am.mkhc, Zpz_sc00026.1.g00030.1.am.mk, Zpz_sc01591.1.g00140.1.sm.mk, Zpz_sc00818.1.g00250.1.sm.mkhc, Zpz_sc01689.1.g00140.1.am.mkhc, Zpz_sc01020.1.g00060.1.sm.mkhc, Zpz_sc00208.1.g00130.1.sm.mk, Zpz_sc01219.1.g00080.1.sm.mk,
Zpz_sc01418.1.g00110.1.sm.mkhc, Zpz_sc00017.1.g01430.1.sm.mkhc, Zpz_sc00090.1.g00030.1.am.mk, Zpz_sc00053.1.g00200.1.sm.mk, Zpz_sc00485.1.g00290.1.sm.mk, Zpz_sc00006.1.g00490.1.am.mk, Zpz_sc00206.1.g00050.1.am.mk, Zpz_sc02657.1.g00060.1.am.mk, Zpz_sc01184.1.g00070.1.sm.mk, Zpz_sc02882.1.g00030.1.sm.mk, Zpz_sc00636.1.g00160.1.sm.mkhc, Zpz_sc06162.1.g00020.1.am.mk, Zpz_sc00071.1.g00140.1.sm.mk, Zpz_sc02963.1.g00040.1.sm.mkhc, Zpz_sc00026.1.g00060.1.sm.mkhc, Zpz_sc00370.1.g00380.1.am.mk, Zpz_sc00058.1.g00700.1.sm.mkhc, Zpz_sc00008.1.g01250.1.sm.mk, Zpz_sc01721.1.g00130.1.sm.mk, Zpz_sc01334.1.g00090.1.sm.mkhc, Zpz_sc00210.1.g00420.1.sm.mk, Zpz_sc00090.1.g00360.1.sm.mkhc, Zpz_sc02207.1.g00100.1.am.mk, Zpz_sc00527.1.g00170.1.sm.mkhc, Zpz_sc00461.1.g00250.1.am.mkhc,
Zpz_sc02555.1.g00060.1.am.mk, Zpz_sc00004.1.g00970.1.sm.mk, Zpz_sc01455.1.g00090.1.am.mk, Zpz_sc02574.1.g00020.1.am.mk, Zpz_sc01816.1.g00040.1.sm.mkhc, Zpz_sc00714.1.g00140.1.sm.mkhc, Zpz_sc02946.1.g00020.1.am.mk, Zpz_sc02258.1.g00090.1.am.mk, Zpz_sc03536.1.g00030.1.sm.mk, Zpz_sc02964.1.g00110.1.sm.mk, Zpz_sc00015.1.g00300.1.sm.mkhc, Zpz_sc00437.1.g00120.1.sm.mk, Zpz_sc00510.1.g00090.1.am.mkhc, Zpz_sc00532.1.g00130.1.am.mk, Zpz_sc04850.1.g00030.1.sm.mk, Zpz_sc00004.1.g00470.1.am.mk, Zpz_sc00472.1.g00110.1.am.mk, Zpz_sc00274.1.g00440.1.am.mk, Zpz_sc00588.1.g00370.1.sm.mkhc, Zpz_sc02307.1.g00180.1.sm.mk, Zpz_sc07779.1.g00030.1.sm.mk, Zpz_sc02036.1.g00080.1.sm.mkhc, Zpz_sc00576.1.g00200.1.sm.mk, Zpz_sc02518.1.g00050.1.am.mk, Zpz_sc04600.1.g00030.1.am.mk,
Zpz_sc00935.1.g00060.1.sm.mkhc, Zpz_sc00243.1.g00400.1.am.mk, Zpz_sc00147.1.g00180.1.am.mk, Zpz_sc07753.1.g00010.1.am.mk, Zpz_sc00389.1.g00380.1.am.mkhc, Zpz_sc00576.1.g00140.1.sm.mkhc, Zpz_sc00035.1.g00480.1.am.mkhc, Zpz_sc01014.1.g00050.1.sm.mkhc, Zpz_sc00914.1.g00070.1.sm.mkhc, Zpz_sc01453.1.g00030.1.sm.mkhc, Zpz_sc01047.1.g00230.1.am.mk, Zpz_sc00156.1.g00020.1.am.mkhc, Zpz_sc00067.1.g00130.1.sm.mk, Zpz_sc00373.1.g00350.1.sm.mkhc, Zpz_sc01080.1.g00250.1.am.mk, Zpz_sc02036.1.g00040.1.sm.mkhc, Zpz_sc01614.1.g00030.1.sm.mk, Zpz_sc00331.1.g00040.1.am.mk, Zpz_sc02346.1.g00070.1.am.mk, Zpz_sc00020.1.g00720.1.sm.mkhc, Zpz_sc00017.1.g00240.1.sm.mk, Zpz_sc01546.1.g00110.1.am.mkhc, Zpz_sc00120.1.g00800.1.sm.mkhc, Zpz_sc00154.1.g00230.1.sm.mkhc, Zpz_sc00086.1.g00730.1.am.mk,
Zpz_sc02190.1.g00110.1.sm.mkhc, Zpz_sc01568.1.g00020.1.am.mk, Zpz_sc01410.1.g00070.1.sm.mk, Zpz_sc00017.1.g00100.1.sm.mk, Zpz_sc00123.1.g00070.1.sm.mk, Zpz_sc00055.1.g00250.1.am.mk, Zpz_sc03184.1.g00020.1.am.mk, Zpz_sc03037.1.g00010.1.sm.mkhc, Zpz_sc02130.1.g00100.1.sm.mkhc, Zpz_sc02572.1.g00010.1.sm.mkhc, Zpz_sc01431.1.g00170.1.am.mk, Zpz_sc02059.1.g00040.1.am.mk, Zpz_sc00150.1.g00230.1.am.mk, Zpz_sc01070.1.g00130.1.am.mk, Zpz_sc00900.1.g00180.1.am.mkhc, Zpz_sc01555.1.g00130.1.sm.mk, Zpz_sc00031.1.g00400.1.sm.mkhc, Zpz_sc00579.1.g00300.1.am.mk, Zpz_sc03163.1.g00060.1.am.mk, Zpz_sc02132.1.g00080.1.am.mk, Zpz_sc00763.1.g00180.1.sm.mkhc, Zpz_sc00817.1.g00120.1.sm.mk, Zpz_sc03763.1.g00030.1.am.mk, Zpz_sc00890.1.g00070.1.sm.mkhc, Zpz_sc01162.1.g00150.1.am.mkhc,
Zpz_sc04290.1.g00010.1.am.mkhc, Zpz_sc04277.1.g00020.1.am.mkhc, Zpz_sc00377.1.g00150.1.sm.mk, Zpz_sc01692.1.g00030.1.am.mk, Zpz_sc03200.1.g00060.1.sm.mkhc, Zpz_sc00026.1.g00730.1.am.mk, Zpz_sc00433.1.g00130.1.sm.mkhc, Zpz_sc00183.1.g00180.1.sm.mkhc, Zpz_sc02088.1.g00020.1.sm.mk, Zpz_sc02834.1.g00030.1.sm.mkhc, Zpz_sc00020.1.g00220.1.sm.mk, Zpz_sc00516.1.g00120.1.am.mkhc, Zpz_sc03142.1.g00050.1.sm.mk, Zpz_sc00300.1.g00030.1.sm.mkhc, Zpz_sc04315.1.g00010.1.sm.mkhc, Zpz_sc00444.1.g00150.1.am.mk, Zpz_sc00589.1.g00030.1.am.mk, Zpz_sc01240.1.g00020.1.sm.mk, Zpz_sc00654.1.g00060.1.sm.mkhc, Zpz_sc00789.1.g00040.1.sm.mk, Zpz_sc00671.1.g00080.1.sm.mk, Zpz_sc00802.1.g00020.1.am.mk, Zpz_sc02254.1.g00060.1.sm.mk, Zpz_sc03344.1.g00050.1.sm.mkhc, Zpz_sc05031.1.g00020.1.sm.mk,
Zpz_sc01137.1.g00100.1.sm.mk, Zpz_sc02299.1.g00060.1.am.mk, Zpz_sc02315.1.g00060.1.am.mkhc, Zpz_sc01337.1.g00090.1.sm.mk, Zpz_sc00016.1.g00030.1.sm.mkhc, Zpz_sc01230.1.g00190.1.sm.mkhc, Zpz_sc00854.1.g00200.1.sm.mk, Zpz_sc01508.1.g00040.1.am.mk, Zpz_sc00435.1.g00080.1.am.mk, Zpz_sc02404.1.g00030.1.sm.mk, Zpz_sc00109.1.g00330.1.sm.mk, Zpz_sc00521.1.g00210.1.es.mkhc, Zpz_sc04849.1.g00010.1.sm.mkhc, Zpz_sc01662.1.g00010.1.am.mk, Zpz_sc00524.1.g00050.1.sm.mkhc, Zpz_sc02542.1.g00020.1.sm.mk, Zpz_sc05363.1.g00020.1.am.mk, Zpz_sc00471.1.g00310.1.am.mk, Zpz_sc01496.1.g00020.1.am.mk, Zpz_sc00505.1.g00090.1.sm.mkhc, Zpz_sc00491.1.g00310.1.sm.mk, Zpz_sc03952.1.g00010.1.am.mk, Zpz_sc00797.1.g00100.1.sm.mkhc, Zpz_sc04050.1.g00060.1.am.mkhc, Zpz_sc02528.1.g00030.1.sm.mkhc,
Zpz_sc00167.1.g00230.1.am.mk, Zpz_sc00055.1.g00190.1.am.mk, Zpz_sc05109.1.g00030.1.am.mkhc, Zpz_sc01612.1.g00150.1.am.mk, Zpz_sc00148.1.g00340.1.am.mkhc, Zpz_sc00045.1.g00170.1.am.mkhc, Zpz_sc00946.1.g00210.1.sm.mk, Zpz_sc00010.1.g00460.1.sm.mkhc, Zpz_sc00596.1.g00090.1.am.mk, Zpz_sc03130.1.g00010.1.am.mk, Zpz_sc00057.1.g00070.1.am.mk, Zpz_sc02119.1.g00010.1.am.mk, Zpz_sc01502.1.g00200.1.am.mk, Zpz_sc02155.1.g00020.1.sm.mkhc, Zpz_sc00509.1.g00330.1.am.mk, Zpz_sc00599.1.g00080.1.am.mk, Zpz_sc00246.1.g00320.1.sm.mkhc, Zpz_sc00228.1.g00290.1.am.mk, Zpz_sc02525.1.g00030.1.am.mk, Zpz_sc01093.1.g00100.1.sm.mkhc, Zpz_sc00472.1.g00200.1.sm.mkhc, Zpz_sc00607.1.g00070.1.sm.mk, Zpz_sc00793.1.g00170.1.sm.mkhc, Zpz_sc04796.1.g00040.1.am.mk, Zpz_sc00030.1.g00090.1.sm.mk,
Zpz_sc02561.1.g00070.1.sm.mkhc, Zpz_sc00149.1.g00460.1.sm.mk, Zpz_sc00668.1.g00090.1.sm.mkhc, Zpz_sc02392.1.g00020.1.sm.mk, Zpz_sc01401.1.g00090.1.am.mkhc, Zpz_sc01778.1.g00100.1.sm.mk, Zpz_sc00181.1.g00330.1.sm.mkhc, Zpz_sc00103.1.g00530.1.am.mkhc, Zpz_sc00019.1.g00450.1.am.mk, Zpz_sc03700.1.g00010.1.sm.mkhc, Zpz_sc02686.1.g00090.1.am.mk, Zpz_sc00818.1.g00170.1.sm.mkhc, Zpz_sc02292.1.g00020.1.am.mk, Zpz_sc00385.1.g00230.1.sm.mk, Zpz_sc00379.1.g00100.1.am.mk, Zpz_sc02583.1.g00070.1.am.mkhc, Zpz_sc03380.1.g00040.1.am.mk, Zpz_sc02048.1.g00090.1.am.mk, Zpz_sc02420.1.g00020.1.sm.mk, Zpz_sc04772.1.g00020.1.am.mkhc, Zpz_sc01952.1.g00140.1.am.mk, Zpz_sc01457.1.g00110.1.am.mk, Zpz_sc00236.1.g00480.1.sm.mkhc, Zpz_sc01408.1.g00030.1.sm.mk, Zpz_sc01684.1.g00080.1.am.mk,
Zpz_sc00680.1.g00110.1.sm.mkhc, Zpz_sc00372.1.g00340.1.am.mk, Zpz_sc01656.1.g00050.1.sm.mk, Zpz_sc01694.1.g00080.1.sm.mk, Zpz_sc00043.1.g00360.1.am.mk, Zpz_sc02395.1.g00030.1.am.mkhc, Zpz_sc00007.1.g00440.1.am.mk, Zpz_sc01790.1.g00050.1.sm.mkhc, Zpz_sc00077.1.g00270.1.sm.mkhc, Zpz_sc05127.1.g00010.1.am.mk, Zpz_sc00017.1.g00250.1.sm.mkhc, Zpz_sc07380.1.g00010.1.am.mk, Zpz_sc01556.1.g00180.1.am.mk, Zpz_sc00194.1.g00260.1.sm.mk, Zpz_sc00349.1.g00060.1.es.mkhc, Zpz_sc00029.1.g00270.1.sm.mkhc, Zpz_sc02949.1.g00020.1.am.mk, Zpz_sc00341.1.g00220.1.sm.mk, Zpz_sc00013.1.g00730.1.am.mkhc, Zpz_sc00096.1.g00590.1.am.mkhc, Zpz_sc00865.1.g00220.1.am.mk, Zpz_sc01096.1.g00170.1.sm.mk, Zpz_sc00092.1.g00100.1.sm.mk, Zpz_sc01394.1.g00080.1.am.mk, Zpz_sc00091.1.g00280.1.sm.mk,
Zpz_sc00768.1.g00190.1.sm.mkhc, Zpz_sc00108.1.g00520.1.am.mk, Zpz_sc00966.1.g00130.1.am.mkhc, Zpz_sc00945.1.g00040.1.sm.mkhc, Zpz_sc01352.1.g00070.1.sm.mk, Zpz_sc03525.1.g00030.1.sm.mkhc, Zpz_sc02220.1.g00050.1.am.mkhc, Zpz_sc02743.1.g00060.1.sm.mk, Zpz_sc03753.1.g00010.1.am.mk, Zpz_sc00831.1.g00060.1.sm.mkhc, Zpz_sc02409.1.g00060.1.am.mk, Zpz_sc00282.1.g00270.1.am.mk, Zpz_sc00334.1.g00050.1.sm.mk, Zpz_sc06120.1.g00010.1.am.mk, Zpz_sc03837.1.g00050.1.am.mk, Zpz_sc01748.1.g00180.1.sm.mk, Zpz_sc00486.1.g00200.1.am.mk, Zpz_sc01508.1.g00020.1.es.mkhc, Zpz_sc00435.1.g00340.1.sm.mk, Zpz_sc01697.1.g00070.1.am.mkhc, Zpz_sc00859.1.g00070.1.sm.mk, Zpz_sc00583.1.g00030.1.sm.mk, Zpz_sc00172.1.g00600.1.sm.mkhc, Zpz_sc04364.1.g00030.1.am.mkhc, Zpz_sc03411.1.g00030.1.am.mk,
Zpz_sc03197.1.g00030.1.am.mk, Zpz_sc00165.1.g00530.1.sm.mk, Zpz_sc02210.1.g00010.1.sm.mk, Zpz_sc00330.1.g00150.1.am.mk, Zpz_sc02680.1.g00100.1.am.mkhc, Zpz_sc01307.1.g00130.1.sm.mk, Zpz_sc00339.1.g00040.1.sm.mkhc, Zpz_sc00365.1.g00120.1.sm.mk, Zpz_sc00061.1.g00280.1.am.mk, Zpz_sc00475.1.g00150.1.sm.mkhc, Zpz_sc00433.1.g00310.1.am.mk, Zpz_sc02195.1.g00120.1.am.mk, Zpz_sc00721.1.g00270.1.sm.mkhc, Zpz_sc02346.1.g00090.1.sm.mkhc, Zpz_sc00341.1.g00370.1.am.mk, Zpz_sc00018.1.g00780.1.am.mk, Zpz_sc01198.1.g00180.1.sm.mk, Zpz_sc00065.1.g00340.1.am.mk, Zpz_sc01496.1.g00140.1.sm.mkhc, Zpz_sc00014.1.g00010.1.sm.mk, Zpz_sc00103.1.g00550.1.am.mk, Zpz_sc00370.1.g00150.1.am.mk, Zpz_sc02268.1.g00030.1.sm.mkhc, Zpz_sc00274.1.g00260.1.am.mkhc, Zpz_sc00148.1.g00550.1.sm.mkhc,
Zpz_sc00022.1.g00720.1.sm.mk, Zpz_sc06861.1.g00010.1.sm.mk, Zpz_sc00587.1.g00210.1.sm.mk, Zpz_sc00265.1.g00170.1.am.mk, Zpz_sc00721.1.g00160.1.sm.mk, Zpz_sc00245.1.g00040.1.sm.mkhc, Zpz_sc10369.1.g00020.1.am.mk, Zpz_sc05095.1.g00020.1.am.mk, Zpz_sc00077.1.g00040.1.sm.mk, Zpz_sc00738.1.g00220.1.am.mk, Zpz_sc00074.1.g00700.1.am.mk, Zpz_sc00328.1.g00150.1.am.mk, Zpz_sc01707.1.g00130.1.am.mk, Zpz_sc03865.1.g00050.1.sm.mk, Zpz_sc00690.1.g00060.1.sm.mkhc, Zpz_sc00017.1.g00600.1.sm.mk, Zpz_sc00395.1.g00210.1.am.mk, Zpz_sc01408.1.g00060.1.sm.mk, Zpz_sc00294.1.g00130.1.sm.mk, Zpz_sc01122.1.g00130.1.am.mk, Zpz_sc00664.1.g00040.1.am.mk, Zpz_sc00107.1.g00550.1.sm.mkhc, Zpz_sc02198.1.g00040.1.sm.mk, Zpz_sc00109.1.g00230.1.sm.mkhc, Zpz_sc00165.1.g00190.1.sm.mkhc,
Zpz_sc00929.1.g00020.1.sm.mkhc, Zpz_sc00580.1.g00260.1.sm.mkhc, Zpz_sc00366.1.g00100.1.am.mk, Zpz_sc04661.1.g00010.1.am.mk, Zpz_sc00627.1.g00070.1.sm.mkhc, Zpz_sc03054.1.g00050.1.am.mk, Zpz_sc02473.1.g00040.1.sm.mkhc, Zpz_sc07072.1.g00020.1.sm.mkhc, Zpz_sc00005.1.g00430.1.sm.mk, Zpz_sc01264.1.g00070.1.am.mk, Zpz_sc00687.1.g00120.1.sm.mkhc, Zpz_sc00935.1.g00230.1.am.mk, Zpz_sc02850.1.g00030.1.sm.mkhc, Zpz_sc02508.1.g00110.1.am.mk, Zpz_sc01948.1.g00050.1.sm.mkhc, Zpz_sc00551.1.g00200.1.am.mk, Zpz_sc01294.1.g00020.1.sm.mk, Zpz_sc00254.1.g00310.1.sm.mk, Zpz_sc05062.1.g00010.1.am.mk, Zpz_sc00094.1.g00240.1.am.mk, Zpz_sc03986.1.g00030.1.sm.mk, Zpz_sc00350.1.g00100.1.sm.mk, Zpz_sc00460.1.g00210.1.sm.mkhc, Zpz_sc00661.1.g00030.1.sm.mkhc, Zpz_sc00210.1.g00500.1.am.mk,
Zpz_sc01944.1.g00070.1.sm.mk, Zpz_sc02236.1.g00100.1.am.mk, Zpz_sc06000.1.g00020.1.sm.mkhc, Zpz_sc02412.1.g00030.1.am.mk, Zpz_sc01759.1.g00020.1.sm.mkhc, Zpz_sc01489.1.g00120.1.sm.mkhc, Zpz_sc00919.1.g00180.1.sm.mk, Zpz_sc02084.1.g00050.1.am.mk, Zpz_sc00764.1.g00040.1.sm.mkhc, Zpz_sc00146.1.g00550.1.sm.mkhc, Zpz_sc00002.1.g00740.1.am.mk, Zpz_sc02250.1.g00110.1.sm.mk, Zpz_sc00260.1.g00110.1.sm.mkhc, Zpz_sc00293.1.g00200.1.am.mk, Zpz_sc00635.1.g00170.1.am.mk, Zpz_sc05210.1.g00040.1.am.mk, Zpz_sc00588.1.g00260.1.sm.mk, Zpz_sc00556.1.g00230.1.am.mkhc, Zpz_sc00390.1.g00140.1.sm.mkhc, Zpz_sc05744.1.g00010.1.am.mk, Zpz_sc00088.1.g00510.1.am.mk, Zpz_sc01248.1.g00110.1.am.mk, Zpz_sc00097.1.g00580.1.sm.mk, Zpz_sc01862.1.g00120.1.sm.mkhc, Zpz_sc00727.1.g00100.1.sm.mk,
Zpz_sc01761.1.g00060.1.am.mk, Zpz_sc04633.1.g00050.1.sm.mk, Zpz_sc03223.1.g00060.1.am.mk, Zpz_sc00188.1.g00280.1.sm.mk, Zpz_sc00246.1.g00290.1.am.mk, Zpz_sc00475.1.g00140.1.am.mk, Zpz_sc00510.1.g00110.1.am.mkhc, Zpz_sc00608.1.g00170.1.am.mk, Zpz_sc00276.1.g00170.1.am.mk, Zpz_sc01298.1.g00110.1.am.mk, Zpz_sc01422.1.g00180.1.sm.mk, Zpz_sc02550.1.g00030.1.am.mk, Zpz_sc00231.1.g00190.1.sm.mkhc, Zpz_sc04062.1.g00010.1.sm.mkhc, Zpz_sc04304.1.g00050.1.sm.mk, Zpz_sc01478.1.g00030.1.am.mk, Zpz_sc00095.1.g00710.1.sm.mk, Zpz_sc02206.1.g00100.1.am.mkhc, Zpz_sc02448.1.g00110.1.sm.mk, Zpz_sc01264.1.g00210.1.am.mk, Zpz_sc00581.1.g00190.1.am.mk, Zpz_sc01170.1.g00090.1.am.mk, Zpz_sc03072.1.g00080.1.am.mk, Zpz_sc00978.1.g00050.1.am.mk, Zpz_sc03142.1.g00040.1.am.mk,
Zpz_sc01554.1.g00070.1.am.mkhc, Zpz_sc00550.1.g00390.1.am.mk, Zpz_sc00645.1.g00340.1.am.mk, Zpz_sc00053.1.g00250.1.am.mkhc, Zpz_sc00036.1.g00740.1.sm.mkhc, Zpz_sc00526.1.g00150.1.sm.mkhc, Zpz_sc04012.1.g00010.1.sm.mkhc, Zpz_sc00112.1.g00100.1.am.mk, Zpz_sc02237.1.g00040.1.sm.mkhc, Zpz_sc00461.1.g00300.1.sm.mkhc, Zpz_sc00230.1.g00150.1.am.mk, Zpz_sc00753.1.g00130.1.am.mk, Zpz_sc00158.1.g00520.1.sm.mk, Zpz_sc02950.1.g00020.1.am.mk, Zpz_sc00693.1.g00120.1.am.mk, Zpz_sc00899.1.g00130.1.am.mk, Zpz_sc01491.1.g00070.1.am.mk, Zpz_sc04452.1.g00030.1.am.mk, Zpz_sc01637.1.g00070.1.sm.mkhc, Zpz_sc01882.1.g00130.1.sm.mkhc, Zpz_sc00468.1.g00020.1.am.mk, Zpz_sc00704.1.g00060.1.sm.mkhc, Zpz_sc00807.1.g00020.1.am.mk, Zpz_sc04742.1.g00010.1.sm.mk, Zpz_sc00097.1.g00170.1.sm.mkhc,
Zpz_sc00368.1.g00350.1.am.mkhc, Zpz_sc00076.1.g00140.1.sm.mk, Zpz_sc00811.1.g00300.1.sm.mkhc, Zpz_sc00276.1.g00280.1.am.mk, Zpz_sc01572.1.g00160.1.am.mk, Zpz_sc00246.1.g00490.1.am.mk, Zpz_sc03672.1.g00010.1.sm.mk, Zpz_sc00121.1.g00560.1.sm.mkhc, Zpz_sc00099.1.g00060.1.am.mk, Zpz_sc05623.1.g00020.1.sm.mk, Zpz_sc01897.1.g00050.1.sm.mk, Zpz_sc06368.1.g00010.1.am.mk, Zpz_sc01210.1.g00090.1.sm.mk, Zpz_sc01443.1.g00060.1.sm.mk, Zpz_sc02072.1.g00060.1.sm.mkhc, Zpz_sc00031.1.g00620.1.sm.mk, Zpz_sc01511.1.g00150.1.sm.mkhc, Zpz_sc01844.1.g00040.1.am.mkhc, Zpz_sc02047.1.g00030.1.sm.mkhc, Zpz_sc01277.1.g00220.1.am.mk, Zpz_sc00470.1.g00040.1.sm.mkhc, Zpz_sc00460.1.g00040.1.am.mk, Zpz_sc00543.1.g00050.1.sm.mkhc, Zpz_sc00611.1.g00040.1.am.mk, Zpz_sc01796.1.g00020.1.sm.mkhc,
Zpz_sc04528.1.g00040.1.sm.mkhc, Zpz_sc00242.1.g00330.1.sm.mkhc, Zpz_sc00624.1.g00030.1.am.mk, Zpz_sc00539.1.g00050.1.am.mk, Zpz_sc00109.1.g00270.1.sm.mk, Zpz_sc01809.1.g00150.1.sm.mk, Zpz_sc00809.1.g00170.1.sm.mk, Zpz_sc00586.1.g00250.1.sm.mk, Zpz_sc00043.1.g00380.1.am.mk, Zpz_sc02273.1.g00010.1.sm.mkhc, Zpz_sc01305.1.g00200.1.am.mk, Zpz_sc00472.1.g00180.1.sm.mkhc, Zpz_sc01006.1.g00070.1.am.mk, Zpz_sc02891.1.g00040.1.am.mk, Zpz_sc01087.1.g00110.1.sm.mk, Zpz_sc01492.1.g00090.1.am.mk, Zpz_sc03216.1.g00010.1.am.mk, Zpz_sc01625.1.g00140.1.am.mkhc, Zpz_sc00055.1.g00760.1.am.mk, Zpz_sc00285.1.g00040.1.sm.mk, Zpz_sc00839.1.g00130.1.sm.mkhc, Zpz_sc00817.1.g00230.1.sm.mkhc, Zpz_sc00003.1.g01150.1.am.mk, Zpz_sc00033.1.g00770.1.sm.mkhc, Zpz_sc00036.1.g00030.1.sm.mkhc,
Zpz_sc00584.1.g00340.1.am.mk, Zpz_sc01692.1.g00040.1.am.mkhc, Zpz_sc05064.1.g00040.1.sm.mkhc, Zpz_sc01161.1.g00050.1.am.mk, Zpz_sc01779.1.g00030.1.am.mk, Zpz_sc02572.1.g00100.1.sm.mkhc, Zpz_sc01066.1.g00030.1.sm.mkhc, Zpz_sc00034.1.g00130.1.sm.mk, Zpz_sc00939.1.g00010.1.am.mk, Zpz_sc00950.1.g00110.1.am.mk, Zpz_sc00148.1.g00110.1.sm.mk, Zpz_sc01365.1.g00020.1.sm.mk, Zpz_sc00035.1.g00380.1.sm.mk, Zpz_sc02559.1.g00040.1.am.mk, Zpz_sc00734.1.g00120.1.sm.mkhc, Zpz_sc00438.1.g00270.1.am.mkhc, Zpz_sc00020.1.g00140.1.sm.mkhc, Zpz_sc00196.1.g00500.1.sm.mkhc, Zpz_sc01270.1.g00040.1.sm.mkhc, Zpz_sc04148.1.g00010.1.am.mk, Zpz_sc00016.1.g01260.1.sm.mkhc, Zpz_sc04412.1.g00040.1.sm.mk, Zpz_sc00671.1.g00070.1.sm.mk, Zpz_sc00140.1.g00380.1.am.mkhc, Zpz_sc00163.1.g00140.1.am.mkhc,
Zpz_sc00505.1.g00200.1.sm.mk, Zpz_sc01632.1.g00110.1.sm.mk, Zpz_sc00094.1.g00040.1.sm.mk, Zpz_sc00857.1.g00340.1.sm.mk, Zpz_sc02778.1.g00040.1.sm.mkhc, Zpz_sc00278.1.g00420.1.sm.mkhc, Zpz_sc01596.1.g00110.1.am.mk, Zpz_sc01035.1.g00030.1.am.mk, Zpz_sc00164.1.g00170.1.sm.mk, Zpz_sc02051.1.g00050.1.sm.mkhc, Zpz_sc02109.1.g00020.1.sm.mkhc, Zpz_sc00064.1.g00240.1.am.mk, Zpz_sc01025.1.g00010.1.am.mk, Zpz_sc00020.1.g00170.1.am.mk, Zpz_sc03312.1.g00010.1.sm.mkhc, Zpz_sc02980.1.g00010.1.sm.mkhc, Zpz_sc01729.1.g00040.1.sm.mkhc, Zpz_sc00228.1.g00240.1.sm.mk, Zpz_sc00566.1.g00050.1.sm.mkhc, Zpz_sc01574.1.g00050.1.am.mk, Zpz_sc01671.1.g00140.1.sm.mkhc, Zpz_sc04186.1.g00030.1.sm.mk, Zpz_sc01822.1.g00080.1.sm.mkhc, Zpz_sc01111.1.g00030.1.am.mk, Zpz_sc00222.1.g00190.1.sm.mkhc,
Zpz_sc00040.1.g00100.1.sm.mk, Zpz_sc02100.1.g00080.1.sm.mk, Zpz_sc01950.1.g00040.1.am.mk, Zpz_sc01488.1.g00020.1.sm.mk, Zpz_sc00645.1.g00180.1.sm.mk, Zpz_sc00013.1.g00470.1.am.mk, Zpz_sc02002.1.g00050.1.sm.mk, Zpz_sc00476.1.g00020.1.am.mk, Zpz_sc00365.1.g00160.1.sm.mkhc, Zpz_sc00035.1.g00220.1.sm.mkhc, Zpz_sc03601.1.g00040.1.es.mkhc, Zpz_sc01796.1.g00140.1.sm.mkhc, Zpz_sc00277.1.g00420.1.sm.mk, Zpz_sc02719.1.g00050.1.am.mk, Zpz_sc00107.1.g00310.1.am.mk, Zpz_sc03009.1.g00030.1.sm.mk, Zpz_sc00017.1.g01290.1.sm.mk, Zpz_sc00071.1.g00060.1.sm.mk, Zpz_sc00001.1.g02350.1.sm.mkhc, Zpz_sc02569.1.g00010.1.am.mk, Zpz_sc00361.1.g00050.1.am.mk, Zpz_sc00016.1.g00140.1.sm.mk, Zpz_sc01845.1.g00050.1.am.mk, Zpz_sc01826.1.g00050.1.sm.mkhc, Zpz_sc03203.1.g00100.1.am.mk,
Zpz_sc02040.1.g00090.1.sm.mk, Zpz_sc01166.1.g00130.1.am.mk, Zpz_sc00020.1.g01020.1.sm.mkhc, Zpz_sc00030.1.g00080.1.am.mk, Zpz_sc04263.1.g00010.1.am.mk, Zpz_sc04111.1.g00010.1.am.mkhc, Zpz_sc01988.1.g00110.1.am.mk, Zpz_sc03546.1.g00010.1.sm.mkhc, Zpz_sc02041.1.g00070.1.am.mk, Zpz_sc04913.1.g00010.1.am.mk, Zpz_sc01146.1.g00110.1.am.mkhc, Zpz_sc01230.1.g00220.1.am.mkhc, Zpz_sc00596.1.g00030.1.am.mk, Zpz_sc00448.1.g00070.1.am.mk, Zpz_sc00420.1.g00050.1.am.mk, Zpz_sc11170.1.g00010.1.am.mk, Zpz_sc02013.1.g00160.1.am.mkhc, Zpz_sc00020.1.g00820.1.am.mk, Zpz_sc02325.1.g00070.1.am.mk, Zpz_sc00393.1.g00390.1.am.mkhc, Zpz_sc01548.1.g00050.1.sm.mkhc, Zpz_sc03456.1.g00010.1.am.mk, Zpz_sc04757.1.g00020.1.am.mk, Zpz_sc00143.1.g00160.1.sm.mk, Zpz_sc00483.1.g00140.1.sm.mk,
Zpz_sc02421.1.g00070.1.am.mk, Zpz_sc03566.1.g00020.1.am.mk, Zpz_sc02279.1.g00090.1.am.mk, Zpz_sc03409.1.g00030.1.am.mk, Zpz_sc00020.1.g00840.1.am.mk, Zpz_sc00426.1.g00300.1.am.mkhc, Zpz_sc00014.1.g00380.1.sm.mk, Zpz_sc03377.1.g00020.1.sm.mk, Zpz_sc09125.1.g00010.1.am.mk, Zpz_sc05178.1.g00030.1.am.mk, Zpz_sc01723.1.g00180.1.sm.mkhc, Zpz_sc04299.1.g00040.1.sm.mkhc, Zpz_sc00425.1.g00030.1.am.mk, Zpz_sc01084.1.g00120.1.sm.mkhc, Zpz_sc01692.1.g00020.1.sm.mk, Zpz_sc00636.1.g00010.1.sm.mkhc, Zpz_sc02250.1.g00070.1.am.mkhc, Zpz_sc04428.1.g00040.1.sm.mk, Zpz_sc00224.1.g00100.1.am.mk, Zpz_sc01074.1.g00210.1.am.mk, Zpz_sc00964.1.g00140.1.am.mk, Zpz_sc00120.1.g00230.1.sm.mkhc, Zpz_sc02210.1.g00070.1.sm.mkhc, Zpz_sc00695.1.g00100.1.sm.mkhc, Zpz_sc01547.1.g00110.1.am.mk,
Zpz_sc04712.1.g00020.1.am.mk, Zpz_sc02506.1.g00140.1.sm.mkhc, Zpz_sc00124.1.g00310.1.am.mk, Zpz_sc00105.1.g00080.1.sm.mkhc, Zpz_sc00354.1.g00150.1.sm.mk, Zpz_sc00363.1.g00400.1.am.mkhc, Zpz_sc00955.1.g00240.1.sm.mk, Zpz_sc00045.1.g00690.1.am.mk, Zpz_sc00846.1.g00020.1.sm.mk, Zpz_sc02816.1.g00030.1.sm.mkhc, Zpz_sc00007.1.g01640.1.sm.mkhc, Zpz_sc00401.1.g00150.1.sm.mkhc, Zpz_sc02966.1.g00030.1.es.mkhc, Zpz_sc01626.1.g00060.1.am.mk, Zpz_sc00363.1.g00050.1.sm.mk, Zpz_sc02070.1.g00050.1.sm.mkhc, Zpz_sc00485.1.g00280.1.sm.mk, Zpz_sc06916.1.g00010.1.am.mk, Zpz_sc00234.1.g00340.1.am.mk, Zpz_sc00485.1.g00050.1.sm.mkhc, Zpz_sc04167.1.g00030.1.am.mk, Zpz_sc00357.1.g00300.1.am.mk, Zpz_sc00707.1.g00160.1.am.mk, Zpz_sc00022.1.g00700.1.am.mk, Zpz_sc00336.1.g00440.1.sm.mkhc,
Zpz_sc00732.1.g00110.1.sm.mkhc, Zpz_sc04301.1.g00040.1.sm.mk, Zpz_sc04267.1.g00050.1.sm.mk, Zpz_sc01926.1.g00050.1.am.mk, Zpz_sc00237.1.g00560.1.am.mk, Zpz_sc00007.1.g00020.1.am.mk, Zpz_sc00017.1.g00230.1.sm.mkhc, Zpz_sc00008.1.g00360.1.am.mk, Zpz_sc03660.1.g00040.1.sm.mk, Zpz_sc00035.1.g00450.1.sm.mk, Zpz_sc01394.1.g00100.1.am.mk, Zpz_sc00502.1.g00150.1.sm.mk, Zpz_sc00734.1.g00030.1.am.mk, Zpz_sc03455.1.g00060.1.am.mk, Zpz_sc00959.1.g00090.1.am.mk, Zpz_sc01802.1.g00070.1.am.mkhc, Zpz_sc00264.1.g00190.1.am.mk, Zpz_sc00926.1.g00090.1.am.mk, Zpz_sc00012.1.g00770.1.sm.mkhc, Zpz_sc01045.1.g00140.1.am.mk, Zpz_sc00596.1.g00180.1.sm.mkhc, Zpz_sc01225.1.g00140.1.sm.mkhc, Zpz_sc00708.1.g00200.1.sm.mk, Zpz_sc03147.1.g00060.1.sm.mkhc, Zpz_sc01696.1.g00140.1.am.mk,
Zpz_sc00127.1.g00120.1.sm.mk, Zpz_sc00169.1.g00150.1.am.mk, Zpz_sc00167.1.g00130.1.am.mk, Zpz_sc01932.1.g00160.1.sm.mk, Zpz_sc01013.1.g00110.1.sm.mk, Zpz_sc00180.1.g00250.1.sm.mkhc, Zpz_sc01402.1.g00040.1.am.mk, Zpz_sc03894.1.g00050.1.sm.mkhc, Zpz_sc03054.1.g00060.1.am.mk, Zpz_sc00578.1.g00160.1.am.mk, Zpz_sc01036.1.g00010.1.sm.mk, Zpz_sc00557.1.g00090.1.am.mk, Zpz_sc00194.1.g00130.1.sm.mkhc, Zpz_sc00042.1.g00140.1.am.mk, Zpz_sc00001.1.g01120.1.am.mkhc, Zpz_sc02159.1.g00120.1.am.mk, Zpz_sc01852.1.g00050.1.am.mkhc, Zpz_sc00501.1.g00100.1.sm.mkhc, Zpz_sc00867.1.g00180.1.am.mk, Zpz_sc00841.1.g00070.1.sm.mkhc, Zpz_sc01963.1.g00150.1.sm.mkhc, Zpz_sc00986.1.g00190.1.sm.mkhc, Zpz_sc00505.1.g00100.1.am.mk, Zpz_sc01350.1.g00140.1.am.mk, Zpz_sc01038.1.g00130.1.sm.mkhc,
Zpz_sc05766.1.g00010.1.am.mk, Zpz_sc00350.1.g00320.1.am.mk, Zpz_sc00026.1.g01040.1.sm.mk, Zpz_sc01716.1.g00040.1.sm.mkhc, Zpz_sc01957.1.g00020.1.sm.mk, Zpz_sc00001.1.g00030.1.sm.mk, Zpz_sc00764.1.g00110.1.sm.mk, Zpz_sc01811.1.g00030.1.am.mk, Zpz_sc01901.1.g00110.1.sm.mkhc, Zpz_sc00528.1.g00020.1.am.mk, Zpz_sc00101.1.g00250.1.am.mk, Zpz_sc00817.1.g00180.1.sm.mk, Zpz_sc01220.1.g00200.1.sm.mk, Zpz_sc03882.1.g00030.1.sm.mkhc, Zpz_sc00511.1.g00200.1.am.mk, Zpz_sc00498.1.g00050.1.am.mk, Zpz_sc01543.1.g00010.1.sm.mk, Zpz_sc00039.1.g00080.1.am.mk, Zpz_sc01902.1.g00010.1.am.mk, Zpz_sc00673.1.g00050.1.am.mk, Zpz_sc00309.1.g00460.1.sm.mk, Zpz_sc02519.1.g00040.1.am.mkhc, Zpz_sc01525.1.g00010.1.am.mk, Zpz_sc00539.1.g00070.1.sm.mkhc, Zpz_sc02104.1.g00060.1.am.mk,
Zpz_sc00026.1.g01210.1.sm.mkhc, Zpz_sc01454.1.g00040.1.sm.mkhc, Zpz_sc00711.1.g00100.1.sm.mk, Zpz_sc00245.1.g00220.1.am.mk, Zpz_sc01002.1.g00150.1.am.mk, Zpz_sc00923.1.g00190.1.am.mk, Zpz_sc00587.1.g00220.1.am.mk, Zpz_sc02091.1.g00010.1.sm.mkhc, Zpz_sc00039.1.g00020.1.am.mk, Zpz_sc01951.1.g00100.1.am.mk, Zpz_sc02084.1.g00040.1.sm.mkhc, Zpz_sc02013.1.g00040.1.sm.mk, Zpz_sc04305.1.g00020.1.sm.mk, Zpz_sc00283.1.g00060.1.sm.mkhc, Zpz_sc00361.1.g00360.1.sm.mk, Zpz_sc02109.1.g00110.1.am.mk, Zpz_sc00367.1.g00100.1.sm.mk, Zpz_sc00930.1.g00180.1.sm.mkhc, Zpz_sc00908.1.g00170.1.sm.mk, Zpz_sc00239.1.g00240.1.am.mk, Zpz_sc02364.1.g00020.1.sm.mk, Zpz_sc01982.1.g00020.1.am.mk, Zpz_sc02333.1.g00080.1.es.mkhc, Zpz_sc09907.1.g00010.1.sm.mk, Zpz_sc00433.1.g00170.1.am.mk,
Zpz_sc03662.1.g00070.1.am.mk, Zpz_sc00003.1.g01370.1.sm.mk, Zpz_sc01296.1.g00240.1.es.mkhc, Zpz_sc00593.1.g00090.1.sm.mk, Zpz_sc00117.1.g00360.1.sm.mk, Zpz_sc01034.1.g00190.1.am.mk, Zpz_sc00130.1.g00070.1.am.mk, Zpz_sc00998.1.g00250.1.am.mk, Zpz_sc01273.1.g00030.1.sm.mkhc, Zpz_sc00017.1.g00450.1.sm.mk, Zpz_sc02455.1.g00040.1.sm.mk, Zpz_sc00011.1.g00840.1.es.mkhc, Zpz_sc01476.1.g00060.1.sm.mk, Zpz_sc00068.1.g00070.1.sm.mkhc, Zpz_sc01085.1.g00090.1.sm.mkhc, Zpz_sc04668.1.g00030.1.sm.mkhc, Zpz_sc02563.1.g00040.1.sm.mkhc, Zpz_sc03275.1.g00050.1.sm.mkhc, Zpz_sc01531.1.g00030.1.am.mk, Zpz_sc00565.1.g00360.1.sm.mk, Zpz_sc02636.1.g00080.1.sm.mkhc, Zpz_sc00017.1.g01150.1.am.mk, Zpz_sc00261.1.g00450.1.am.mk, Zpz_sc02074.1.g00090.1.sm.mkhc, Zpz_sc00013.1.g00100.1.sm.mkhc,
Zpz_sc00046.1.g01010.1.sm.mkhc, Zpz_sc00641.1.g00060.1.am.mk, Zpz_sc00319.1.g00170.1.sm.mkhc, Zpz_sc02412.1.g00010.1.am.mk, Zpz_sc00597.1.g00010.1.sm.mkhc, Zpz_sc01642.1.g00130.1.sm.mk, Zpz_sc00655.1.g00050.1.am.mk, Zpz_sc00014.1.g00330.1.sm.mkhc, Zpz_sc00285.1.g00280.1.sm.mk, Zpz_sc00856.1.g00080.1.sm.mk, Zpz_sc02584.1.g00030.1.sm.mkhc, Zpz_sc00778.1.g00120.1.am.mk, Zpz_sc00449.1.g00120.1.sm.mk, Zpz_sc04195.1.g00030.1.am.mkhc, Zpz_sc00283.1.g00050.1.am.mk, Zpz_sc00396.1.g00100.1.am.mk, Zpz_sc00740.1.g00010.1.am.mk, Zpz_sc04759.1.g00020.1.sm.mk, Zpz_sc02051.1.g00060.1.am.mk, Zpz_sc00687.1.g00100.1.sm.mk, Zpz_sc00398.1.g00330.1.sm.mkhc, Zpz_sc00638.1.g00210.1.am.mkhc, Zpz_sc06469.1.g00010.1.am.mk, Zpz_sc01331.1.g00180.1.sm.mkhc, Zpz_sc00535.1.g00440.1.am.mk,
Zpz_sc08826.1.g00010.1.am.mk, Zpz_sc02477.1.g00010.1.am.mk, Zpz_sc00044.1.g00100.1.am.mk, Zpz_sc03543.1.g00010.1.sm.mkhc, Zpz_sc00002.1.g00760.1.am.mk, Zpz_sc00097.1.g00120.1.sm.mkhc, Zpz_sc00120.1.g00050.1.am.mk, Zpz_sc00190.1.g00240.1.am.mk, Zpz_sc05892.1.g00010.1.sm.mkhc, Zpz_sc00153.1.g00070.1.sm.mkhc, Zpz_sc05195.1.g00020.1.sm.mk, Zpz_sc04639.1.g00060.1.am.mkhc, Zpz_sc01915.1.g00040.1.am.mk, Zpz_sc00119.1.g00250.1.sm.mkhc, Zpz_sc01776.1.g00090.1.sm.mk, Zpz_sc03986.1.g00020.1.am.mk, Zpz_sc00858.1.g00120.1.sm.mkhc, Zpz_sc06882.1.g00010.1.sm.mk, Zpz_sc00275.1.g00110.1.sm.mkhc, Zpz_sc00045.1.g00550.1.am.mk, Zpz_sc00341.1.g00450.1.am.mk, Zpz_sc00709.1.g00260.1.sm.mk, Zpz_sc00944.1.g00120.1.sm.mkhc, Zpz_sc02229.1.g00070.1.sm.mk, Zpz_sc00532.1.g00290.1.es.mkhc
